Nitrogen metabolism in Thalassoporum mexicanum PCC 7367
Subsystem of KBase model GCF_000317065.1, a genome-scale metabolic model of Thalassoporum mexicanum PCC 7367. It holds 6 reactions and 5 genes.
The model file names no subsystems; reactions are grouped by the subsystem or pathway that their identifiers have in BiGG, VMH, KEGG or MetaCyc, so a group may be only a fragment of its pathway.

reaction | equation | compartment | EC | gene rule | PMID
rxn00102_c0: carbonate hydro-lyase (carbon-dioxide-forming) | H+ + H2CO3 <-> H2O + CO2 | cytosol | 4.2.1.1 | PSE7367_RS06660 | -
rxn05893_c0: Ammonia:ferredoxin oxidoreductase | 2 H2O + NH3 + 6 Oxidizedferredoxin <-> 8 H+ + Nitrite + 6 Reducedferredoxin | cytosol | 1.7.7.1 | PSE7367_RS11760 | -
rxn00568_c0: ammonium-hydroxide:NADP+ oxidoreductase | 3 NADH + 5 H+ + Nitrite -> 2 H2O + 3 NAD + NH3 | cytosol | 1.6.6.-, 1.7.1.15, 1.7.1.4 | PSE7367_RS11785 and PSE7367_RS02885 | -
rxn00569_c0: Nitrite reductase (NAD(P)H) | 3 NADPH + 5 H+ + Nitrite -> 2 H2O + 3 NADP + NH3 | cytosol | 1.7.1.4 | PSE7367_RS02885 | -
rxn02529_c0: Cyanate C-N-lyase | H+ + H2CO3 + Cyanate <-> CO2 + Carbamate | cytosol | 4.2.1.104 | PSE7367_RS08530 | -
rxn05064_c0: carbamate hydro-lyase | 2 H+ + Carbamate <-> CO2 + NH3 | cytosol | 3.5.1.110, 4.2.1.104 | PSE7367_RS08530 | -

Genes: PSE7367_RS11785, PSE7367_RS02885, PSE7367_RS08530, PSE7367_RS06660, PSE7367_RS11760